# Vesicle trafficking > endocytic trafficking > ESCRT-mediated sorting > ESCRT-I complex > auxiliary VPS23-interacting component SH3P2

Organism: Trochodendron aralioides
Source: MapMan bin assignment (PLAZA 5.0)

Genes assigned to this bin (5):
TAR381G0895, TAR628G0279, TAR626G1545, TAR629G0053, TAR625G0007

Identifier: 22.4.1.1.4
Parent bin: Vesicle trafficking > endocytic trafficking > ESCRT-mediated sorting > ESCRT-I complex
